Organism: Balaenoptera musculus. Proteins placed by automatic annotation (unreviewed entries).

Sub-pathway: zymosterol from lanosterol
Step 5 of 6: 3beta-hydroxysteroid 3-dehydrogenase (EC 1.1.1.270); 3beta-(or 20alpha)-hydroxysteroid dehydrogenase (EC 1.1.1.210); 17beta-estradiol 17-dehydrogenase (EC 1.1.1.62). Genes: HSD17B7 (A0A8C0CTH7)
  a 3beta-hydroxysteroid + NADP(+) = a 3-oxosteroid + NADPH + H(+) [RHEA:34787]
  3-dehydro-4alpha-methylzymosterol + NADPH + H(+) = 4alpha-methylzymosterol + NADP(+) [RHEA:36379]
  5alpha-androstane-3beta,17beta-diol + NADP(+) = 17beta-hydroxy-5alpha-androstan-3-one + NADPH + H(+) [RHEA:16297]
  4alpha-methyl-5alpha-cholest-7-en-3beta-ol + NADP(+) = 4alpha-methyl-5alpha-cholest-7-en-3-one + NADPH + H(+) [RHEA:18409]
  5alpha-cholest-8-en-3-one + NADPH + H(+) = 5alpha-cholest-8-en-3beta-ol + NADP(+) [RHEA:46852]
  4alpha-methyl-5alpha-cholest-8-en-3-one + NADPH + H(+) = 4alpha-methyl-5alpha-cholest-8-en-3beta-ol + NADP(+) [RHEA:46832]
  17beta-estradiol + NADP(+) = estrone + NADPH + H(+) [RHEA:24616]
  zymosterone + NADPH + H(+) = zymosterol + NADP(+) [RHEA:33459]

Pathway: zymosterol biosynthesis (steroid biosynthesis) in Balaenoptera musculus.
